Arginine biosynthesis - Xanthomonas cerealis
KEGG pathway xcs00220
Organism: Xanthomonas cerealis (Prokaryotes > Bacteria > other Gammaproteobacteria > Xanthomonas)
Projected from a reference pathway through KEGG orthologs, so not all of it need apply to this organism.
Only part of this genome's gene assignments is listed here.
Class: Metabolism > Amino acid metabolism

## Arginine biosynthesis, glutamate => acetylcitrulline => arginine (module M00845, complete in this genome)
Step 1: L-Glutamate => N-Acetyl-L-glutamate. Acetyl-CoA + L-Glutamate <=> CoA + N-Acetyl-L-glutamate (R00259, EC 2.3.1.1). Catalysed by bifunctional N-acetylglutamate synthase/kinase: KHA79_12305.
Step 2: N-Acetyl-L-glutamate => N-Acetyl-L-glutamate 5-phosphate. ATP + N-Acetyl-L-glutamate <=> ADP + N-Acetyl-L-glutamate 5-phosphate (R02649, EC 2.7.2.8). Catalysed by bifunctional N-acetylglutamate synthase/kinase: KHA79_12305.
Step 3: N-Acetyl-L-glutamate 5-phosphate => N-Acetyl-L-glutamate 5-semialdehyde. Reaction R03443.
Step 4: N-Acetyl-L-glutamate 5-semialdehyde => N-Acetylornithine. Reaction R02283.
Step 5: N-Acetylornithine + Carbamoyl phosphate => N-Acetyl-L-citrulline. Carbamoyl phosphate + N-Acetylornithine <=> Orthophosphate + N-Acetyl-L-citrulline (R07245, EC 2.1.3.9). Catalysed by N-acetylornithine carbamoyltransferase: KHA79_12320.
Step 6: N-Acetyl-L-citrulline => L-Citrulline. Reaction R09107.
Step 7: L-Citrulline + L-Aspartate => N-(L-Arginino)succinate. Reaction R01954.
Step 8: N-(L-Arginino)succinate => L-Arginine + Fumarate. N-(L-Arginino)succinate <=> Fumarate + L-Arginine (R01086, EC 4.3.2.1). Catalysed by argininosuccinate lyase: argH (KHA79_12290).

## Further reactions
* L-Glutamine => Carbamoyl phosphate. 2 ATP + L-Glutamine + HCO3- + H2O <=> 2 ADP + Orthophosphate + L-Glutamate + Carbamoyl phosphate (R00575, EC 6.3.5.5). Catalysed by carbamoyl-phosphate synthase large subunit: carB (KHA79_09350); carbamoyl-phosphate synthase small subunit: carA (KHA79_09340).
* L-Arginine => L-Ornithine + Urea. L-Arginine + H2O <=> L-Ornithine + Urea (R00551, EC 3.5.3.1). Catalysed by arginase: rocF (KHA79_01195).
* L-Glutamine => Ammonia. L-Glutamine + H2O <=> L-Glutamate + Ammonia (R00256, EC 6.3.5.5). Catalysed by carbamoyl-phosphate synthase large subunit: carB; carbamoyl-phosphate synthase small subunit: carA.
* 2-Oxoglutarate => L-Glutamate. L-Alanine + 2-Oxoglutarate <=> Pyruvate + L-Glutamate (R00258, EC 2.6.1.2). Catalysed by alanine-synthesizing transaminase: KHA79_03485.

## Modules complete in this genome
* Ornithine biosynthesis, glutamate => ornithine (M00028)
* Arginine biosynthesis, glutamate => acetylcitrulline => arginine (M00845)
